A KEGG organism pathway
Organism: Brevibacterium flavum (Prokaryotes > Bacteria > Actinomycetota > Corynebacterium)
The steps and any description are KEGG's general ones. This genome's genes are matched to them by orthology.

Reactions:
- L-Tyrosine <=> 3-(4-Hydroxyphenyl)pyruvate. L-Tyrosine + 2-Oxoglutarate <=> 3-(4-Hydroxyphenyl)pyruvate + L-Glutamate (R00734, EC 2.6.1.9). Catalysed by histidinol-phosphate aminotransferase: C628_01280, C628_10145.
- 2,5-Dihydroxybenzoate => Maleylpyruvate. 2,5-Dihydroxybenzoate + Oxygen <=> Maleylpyruvate (R02656, EC 1.13.11.4). Catalysed by gentisate 1,2-dioxygenase: C628_15260.
- Maleylpyruvate <=> 3-Fumarylpyruvate (R03868, EC 5.2.1.4). Catalysed by maleylpyruvate isomerase: C628_15250.
- 3-Fumarylpyruvate => Pyruvate + Fumarate. 3-Fumarylpyruvate + H2O <=> Fumarate + Pyruvate (R01085, EC 3.7.1.5). Catalysed by acylpyruvate hydrolase: C628_15255.
- 4-Hydroxyphenylacetaldehyde => 4-Hydroxyphenylethanol. 4-Hydroxyphenylethanol + NAD+ <=> 4-Hydroxyphenylacetaldehyde + NADH + H+ (R04304, EC 1.1.1.90). Catalysed by aryl-alcohol dehydrogenase: C628_11960.
- Succinate semialdehyde => Succinate. Succinate semialdehyde + NAD+ + H2O <=> Succinate + NADH + H+ (R00713, EC 1.2.1.16). Catalysed by succinate-semialdehyde dehydrogenase / glutarate-semialdehyde dehydrogenase: C628_00385, C628_02835, gabD2 (C628_13440).
- Succinate semialdehyde => Succinate. Succinate semialdehyde + NADP+ + H2O <=> Succinate + NADPH + H+ (R00714, EC 1.2.1.16, 1.2.1.79). Catalysed by succinate-semialdehyde dehydrogenase / glutarate-semialdehyde dehydrogenase: C628_00385, C628_02835, gabD2.
- 3,4-Dihydroxyphenylethyleneglycol <=> 3,4-Dihydroxymandelaldehyde. 3,4-Dihydroxyphenylethyleneglycol + NAD+ <=> 3,4-Dihydroxymandelaldehyde + NADH + H+ (R04880, EC 1.1.1.1). Catalysed by alcohol dehydrogenase, propanol-preferring: C628_13915.

The pathway described above: Tyrosine metabolism - Brevibacterium flavum
KEGG pathway bfv00350
Class: Metabolism > Amino acid metabolism
